HSFA1E targets
Arabidopsis thaliana, PlantRegMap

Transcription factor gene: AT3G02990

Targets with a motif in open or footprinted chromatin (288):
ABCF2, AGK2, AGO1, AGO2, AMY2, AO1, AR192, ARFB1C, ARLA1A, ASIL1, AT-HSFA7B, AT-HSFB2B, AT1G02420, AT1G03070, AT1G04570, AT1G07280, AT1G07400, AT1G09421, AT1G11100, AT1G13360, AT1G14200, AT1G14205, AT1G16040, AT1G16635, AT1G16640,
AT1G19140, AT1G19530, AT1G20970, AT1G21770, AT1G22110, AT1G22950, AT1G26660, AT1G26800, AT1G27350, AT1G29060, AT1G31335, AT1G32920, AT1G35350, AT1G50740, AT1G51340, AT1G54050, AT1G55530, AT1G56165, AT1G61640, AT1G62510, AT1G64530, AT1G66080, AT1G67000, AT1G67360, AT1G67365,
AT1G69250, AT1G70209, AT1G71000, AT1G73750, AT1G75980, AT1G76120, AT1G77420, AT1G79060, AT1G80690, AT2G02750, AT2G06000, AT2G17020, AT2G17030, AT2G17036, AT2G18780, AT2G19310, AT2G20560, AT2G20940, AT2G20950, AT2G25950, AT2G26970, AT2G27580, AT2G29500, AT2G30000, AT2G32140,
AT2G32520, AT2G36030, AT2G41160, AT2G43630, AT2G46230, AT2G46787, AT2G47720, AT3G01850, AT3G01860, AT3G02860, AT3G03610, AT3G05350, AT3G09440, AT3G09980, AT3G13680, AT3G15605, AT3G15770, AT3G18779, AT3G19520, AT3G26510, AT3G27100, AT3G28430, AT3G45440, AT3G47543, AT3G47550,
AT3G49720, AT3G55573, AT3G55900, AT3G55910, AT3G56250, AT3G57810, AT3G58193, AT3G62285, AT3G63340, AT4G01020, AT4G09150, AT4G10110, AT4G10330, AT4G14270, AT4G14300, AT4G15420, AT4G22740, AT4G23680, AT4G25690, AT4G25692, AT4G27652, AT4G30490, AT4G33660, AT4G37250, AT4G38060,
AT4G39230, AT4G39235, AT5G01350, AT5G02430, AT5G03560, AT5G03705, AT5G03710, AT5G03980, AT5G03990, AT5G04610, AT5G04840, AT5G06550, AT5G14020, AT5G16160, AT5G18340, AT5G19480, AT5G23480, AT5G24735, AT5G25280, AT5G25840, AT5G39785, AT5G41950, AT5G46170, AT5G46417, AT5G46420,
AT5G47060, AT5G47420, AT5G48480, AT5G48490, AT5G51590, AT5G53440, AT5G57150, AT5G57250, AT5G57910, AT5G58110, AT5G60270, AT5G60963, AT5G61820, AT5G62200, AT5G64450, ATS9, BAG6, BGAL16, BI1, BIL4, BIOF, BOB1, BTI2, BUG22, BZIP28,
CAD5, CAT8, CAX3, CDC48, CDSP32, CLPB4, COBL2, COPT6, cpHsc70-2, CPN10, CPN20, CPN60A, Cpn60beta2, CR88, CRN, CSN5B, CXXS2, CYP71B14, CYP71B19, CYP71B2, CYP72A8, DDI1, DER1, DIP2, DREB2A,
DREB2B, DRG1, EPF2, EPR1, ESP3, EXO70H4, FD1, FIB, FLA1, FP6, ftsh4, GAPC1, GPAT9, GSTF7, GSTU2, HIP1, Hop3, HSF A4A, HSFA2, HSFA7A, HSP23.6-MITO, HSP60, HSP60-3A, Hsp70-15, Hsp70-2,
Hsp70b, HSP81-2, HSP81-3, HSP90.1, ICK5, IKU2, iPGAM2, J2, J3, KIN1, LOS2, LUG, LWD2, MAC5A, MAP3KA, MBF1C, MIR156h, MIR850, MSH7, MTHSC70-2, NAC2, NF-YC2, NIMIN-3, NYE1, ORTHL,
PAH2, PBG1, Phox2, PIF7, PIS2, PRF3, PUT2, PWP2, PYR4, RABA2b, RANBP1, RBL14, RD28, RHC1A, RKD5, ROC1, RPB5E, RPL10B, SCPL11, SGT1A, SK18, SNRK2.3, SOL1, SR45a, SRF1,
SYN1, TOC75-IV, TPR5, TPX1, UBC11, UBC12, UBC18, UBC2, UCNL, UGT84A2, XRCC3, ZAT6, ZAT7
